Lipopolysaccharide Biosynthesis / Recycling in Asticcacaulis excentricus CB 48
Subsystem of EMBL GEMs Asticcacaulis excentricus CB 48, a genome-scale metabolic model of Asticcacaulis excentricus CB 48. It holds 11 reactions and 9 genes.
The model file names no subsystems; reactions are grouped by the subsystem or pathway that their identifiers have in BiGG, VMH, KEGG or MetaCyc, so a group may be only a fragment of its pathway.

- D-Arabinose 5-phosphate + H2O + Phosphoenolpyruvate -> 3-Deoxy-D-manno-octulosonate 8-phosphate + Phosphate in the cytosol. 3-deoxy -D-manno-octulosonic -acid 8-phosphate synthase (EC 2.5.1.55), encoded by WP_013479768.1.
- H2O + 3-Deoxy-D-manno-octulosonate 8-phosphate -> 3-Deoxy-D-manno-2-octulosonate + Phosphate in the cytosol. 3-deoxy-manno-octulosonate-8-phosphatase (EC 3.1.3.45), no gene assigned.
- CTP + 3-Deoxy-D-manno-2-octulosonate -> CMP-3-deoxy-D-manno-octulosonate + Diphosphate in the cytosol. 3-deoxy-manno-octulosonate cytidylyltransferase (EC 2.7.7.38), encoded by WP_013479767.1.
- CMP-3-deoxy-D-manno-octulosonate + 2,3,2'3'-Tetrakis(beta-hydroxymyristoyl)-D-glucosaminyl-1,6-beta-D-glucosamine 1,4'-bisphosphate -> CMP + H+ + KDO-lipid IV(A) in the cytosol. 3-deoxy-D-manno-octulosonic acid transferase (EC 2.4.99.12), encoded by WP_013480958.1.
- CMP-3-deoxy-D-manno-octulosonate + KDO-lipid IV(A) -> CMP + H+ + KDO(2)-lipid IV(A) in the cytosol. 3-deoxy-D-manno-octulosonic acid transferase (EC 2.4.99.13), encoded by WP_013480958.1.
- (R)-3-Hydroxytetradecanoyl-[acyl-carrier protein] + UDP-N-acetyl-D-glucosamine <-> Acyl carrier protein + UDP-3-O-(3-hydroxytetradecanoyl)-N-acetylglucosamine in the cytosol. UDP-N-acetylglucosamine acyltransferase (EC 2.3.1.129), encoded by WP_013480317.1 or (WP_013480251.1 and WP_013480317.1).
- H2O + UDP-3-O-(3-hydroxytetradecanoyl)-N-acetylglucosamine -> Acetate + UDP-3-O-(3-hydroxytetradecanoyl)-D-glucosamine in the cytosol. UDP-3-O-acetylglucosamine deacetylase (EC 3.5.1.108), encoded by WP_013479167.1.
- (R)-3-Hydroxytetradecanoyl-[acyl-carrier protein] + UDP-3-O-(3-hydroxytetradecanoyl)-D-glucosamine -> Acyl carrier protein + H+ + UDP-2,3-bis(3-hydroxytetradecanoyl)glucosamine in the cytosol. UDP-3-O-(3-hydroxymyristoyl)glucosamine acyltransferase (EC 2.3.1.191), encoded by WP_013480315.1.
- 2,3-Bis(3-hydroxytetradecanoyl)-beta-D-glucosaminyl 1-phosphate + UDP-2,3-bis(3-hydroxytetradecanoyl)glucosamine -> H+ + Lipid A Disaccharide + UDP in the cytosol. Lipid A disaccaride synthase (EC 2.4.1.182), encoded by WP_013480319.1.
- ATP + Lipid A Disaccharide -> ADP + H+ + 2,3,2'3'-Tetrakis(beta-hydroxymyristoyl)-D-glucosaminyl-1,6-beta-D-glucosamine 1,4'-bisphosphate in the cytosol. Tetraacyldisaccharide 4'kinase (EC 2.7.1.130), encoded by WP_013480957.1.
- H2O + UDP-2,3-bis(3-hydroxytetradecanoyl)glucosamine -> 2 H+ + 2,3-Bis(3-hydroxytetradecanoyl)-beta-D-glucosaminyl 1-phosphate + UMP in the cytosol. UDP-sugar hydrolase (EC 3.6.1.54), no gene assigned.